Phospholipid metabolism in Nipponia nippon

Class: Lipid metabolism. Proteins placed by automatic annotation (unreviewed entries).

Member: phosphatidate phosphatase (EC 3.1.3.4); diacylglycerol diphosphate phosphatase (EC 3.6.1.75). Genes: Y956_01408 (A0A091VRM3)
  a 1,2-diacyl-sn-glycero-3-phosphate + H2O = a 1,2-diacyl-sn-glycerol + phosphate [RHEA:27429]
  a 1,2-diacyl-sn-glycerol 3-diphosphate + H2O = a 1,2-diacyl-sn-glycero-3-phosphate + phosphate + H(+) [RHEA:27449]
  1-(9Z-octadecenoyl)-sn-glycero-3-phosphate + H2O = 1-(9Z-octadecenoyl)-sn-glycerol + phosphate [RHEA:39835]
  1,2-dioctanoyl-sn-glycero-3-phosphate + H2O = 1,2-dioctanoyl-sn-glycerol + phosphate [RHEA:42860]
  1,2-dioctanoyl-sn-glycero-3-diphosphate + H2O = 1,2-dioctanoyl-sn-glycero-3-phosphate + phosphate + H(+) [RHEA:42856]
Member: phosphatidate phosphatase (EC 3.1.3.4); diacylglycerol diphosphate phosphatase (EC 3.6.1.75); 2-lysophosphatidate phosphatase (EC 3.1.3.106). Genes: Y956_14798 (A0A091V580)
  a 1,2-diacyl-sn-glycero-3-phosphate + H2O = a 1,2-diacyl-sn-glycerol + phosphate [RHEA:27429]
  a monoacyl-sn-glycero-3-phosphate + H2O = a monoacylglycerol + phosphate [RHEA:46736]
  (9Z)-octadecenoyl-sn-glycero-3-phosphate + H2O = (9Z-octadecenoyl)-glycerol + phosphate [RHEA:50884]
  1,2-di-(9Z-octadecenoyl)-sn-glycero-3-phosphate + H2O = 1,2-di-(9Z-octadecenoyl)-sn-glycerol + phosphate [RHEA:43244]
  N-(octanoyl)-sphing-4-enine-1-phosphate + H2O = N-octanoylsphing-4-enine + phosphate [RHEA:62040]
  an N-acylsphing-4-enine 1-phosphate + H2O = an N-acylsphing-4-enine + phosphate [RHEA:33743]
  sphing-4-enine 1-phosphate + H2O = sphing-4-enine + phosphate [RHEA:27518]
  1,2-dihexadecanoyl-sn-glycero-3-phosphate + H2O = 1,2-dihexadecanoyl-sn-glycerol + phosphate [RHEA:43236]
  N-(9Z-octadecenoyl)-ethanolamine phosphate + H2O = N-(9Z-octadecenoyl) ethanolamine + phosphate [RHEA:62160]
  a 1,2-diacyl-sn-glycerol 3-diphosphate + H2O = a 1,2-diacyl-sn-glycero-3-phosphate + phosphate + H(+) [RHEA:27449]
  1-(9Z-octadecenoyl)-sn-glycero-3-phosphate + H2O = 1-(9Z-octadecenoyl)-sn-glycerol + phosphate [RHEA:39835]
  a 1-acyl-sn-glycero-3-phosphate + H2O = a 1-acyl-sn-glycerol + phosphate [RHEA:33155]
  1-hexadecanoyl-2-(9Z-octadecenoyl)-sn-glycero-3-phosphate + H2O = 1-hexadecanoyl-2-(9Z-octadecenoyl)-sn-glycerol + phosphate [RHEA:41255]
Other members. Genes: Y956_03354 (A0A091V5D2), Y956_10080 (A0A091VCV5), Y956_12921 (A0A091WJ65)
